A KEGG organism pathway
Organism: Caldicellulosiruptor changbaiensis (Prokaryotes > Bacteria > other Bacillota > Caldicellulosiruptor)
Projected from a reference pathway through KEGG orthologs, so not all of it need apply to this organism.

[Genes]
* ELD05_07175: 5-formyltetrahydrofolate cyclo-ligase [K01934; EC 6.3.3.2]
* ELD05_05845: serine hydroxymethyltransferase [K00600; EC 2.1.2.1]
* ELD05_10425: dihydropteroate synthase [K00548; EC 2.1.1.13]

Name of this pathway: Folate transport and metabolism - Caldicellulosiruptor changbaiensis
KEGG pathway ccha04981
Class: Organismal Systems > Digestive system
